GMP biosynthesis in Haloarchaeobius iranensis

Class: Purine metabolism. Proteins placed by automatic annotation (unreviewed entries).

Sub-pathway: GMP from XMP (L-Gln route)
Step 1 of 1: GMP synthase (glutamine-hydrolyzing) (EC 6.3.5.2). Genes: guaAA (SAMN05192554_10247, A0A1G9SZD7), guaAB (SAMN05192554_1095, A0A1G9WWF4)
  XMP + L-glutamine + ATP + H2O = GMP + L-glutamate + AMP + diphosphate + 2 H(+) [RHEA:11680]
